Organism: Helianthus annuus

Inferred computationally, by protein orthology, from the curated rice pathway; names of forms and residue numbers follow that pathway's proteins.

Steps in order:

Step 1. Binding of RFC
Reaction: RNA primer:origin duplex:DNA primer + RFC heteropentamer → RFC heteropentamer:RNA primer:DNA primer:origin duplex
Location: nucleoplasm
Where:
  RNA primer:origin duplex:DNA primer = complex of DNA primer, RNA primer:origin duplex:DNA polymerase alpha:primase complex
  RNA primer:origin duplex:DNA polymerase alpha:primase complex = complex of RNA primer, origin of replication, DNA polymerase alpha:primase
  DNA polymerase alpha:primase = complex of LOC110903948, LOC110865175, Homologues of POLA3, Ghost homologue of POLA4
  Homologues of POLA3 = any of LOC110893929, LOC110893725
  RFC heteropentamer = complex of LOC110918467, Homologues of RFC2, LOC110921504, LOC110864373, Homologues of RFC5
  Homologues of RFC2 = any of LOC110889516, HanXRQr2_Chr11g0471881
  Homologues of RFC5 = any of LOC110908436, LOC110868430, LOC110904380
  RFC heteropentamer:RNA primer:DNA primer:origin duplex = complex of RFC heteropentamer, RNA primer:origin duplex:DNA primer
Follows, from another pathway: Synthesis of 20 nucelotide primer at origin
Next: step 2

Step 2. Formation of sliding clamp
Reaction: RFC heteropentamer:RNA primer:DNA primer:origin duplex + PCNA homotrimer + ATP → ADP + RFC heteropentamer:RNA primer:DNA primer:origin duplex:PCNA homotrimer
Location: nucleoplasm
Where:
  PCNA homotrimer = complex of 3 Homologues of PCNA
  Homologues of PCNA = any of LOC110894875, HanXRQr2_Chr12g0543171, LOC110872711
  RFC heteropentamer:RNA primer:DNA primer:origin duplex:PCNA homotrimer = complex of RFC heteropentamer, RNA primer:origin duplex:DNA primer, PCNA homotrimer
Next: step 3

Step 3. Dissociation of RFC after sliding clamp formation
Reaction: RFC heteropentamer:RNA primer:DNA primer:origin duplex:PCNA homotrimer → RFC heteropentamer + RNA primer:DNA primer:origin duplex:PCNA homotrimer
Location: nucleoplasm
Where:
  RNA primer:DNA primer:origin duplex:PCNA homotrimer = complex of RNA primer:origin duplex:DNA primer, PCNA homotrimer
Next: step 4

Step 4. Formation of Processive complex
Reaction: RNA primer:DNA primer:origin duplex:PCNA homotrimer + DNA polymerase delta tetramer → Processive complex
Location: nucleoplasm
Where:
  DNA polymerase delta tetramer = complex of LOC110895784, LOC110897600, LOC110912907, LOC110922378
  Processive complex = complex of DNA polymerase delta tetramer, RNA primer:DNA primer:origin duplex:PCNA homotrimer
Leads on, in another pathway, to: Formation of Okazaki fragments

Participating genes (19): HanXRQr2_Chr11g0471881, HanXRQr2_Chr12g0543171, LOC110864373, LOC110865175, LOC110868430, LOC110872711, LOC110889516, LOC110893725, LOC110893929, LOC110894875, LOC110895784, LOC110897600, LOC110903948, LOC110904380, LOC110908436, LOC110912907, LOC110918467, LOC110921504, LOC110922378

These steps make up the pathway: Leading strand synthesis
Plant Reactome R-HAN-9675815

Part of: DNA strand Elongation